Gut microbiome atlas model msp_0034: Phenylalanine metabolism
Organism: [Faecalibacterium] sp. CAG:74 (metagenomic species pangenome msp_0034)
10 reactions.
The model file names no subsystems; reactions are grouped by the subsystem or pathway that their identifiers have in BiGG, VMH, KEGG or MetaCyc, so a group may be only a fragment of its pathway.

1. acetaldehyde:NAD+ oxidoreductase (CoA-acetylating) (rxn00171), EC 1.2.1.10
   NAD + CoA + Acetaldehyde => NADH + Acetyl-CoA + H+  (cytosol)

2. L-Phenylalanine:2-oxoglutarate aminotransferase (rxn00493), EC 2.6.1.1, 2.6.1.1, 2.6.1.9, 2.6.1.5, 2.6.1.57, 2.6.1.58, 2.6.1.9
   2-Oxoglutarate + L-Phenylalanine <=> L-Glutamate + Phenylpyruvate  (cytosol)

3. 4-hydroxy-2-oxopentanoate pyruvate-lyase (rxn00540), EC 4.1.3.39
   Pyruvate + Acetaldehyde <=> 4-Hydroxy-2-oxovalerate  (cytosol)

4. Phenylpyruvate keto-enol-isomerase (rxn01004), EC 5.3.2.1
   enol-Phenylpyruvate => Phenylpyruvate  (cytosol)

5. Phenylglyoxylate:NAD+ oxidoreductase (rxn01772), EC 1.2.1.58
   NAD + CoA + Benzoylformate => NADH + CO2 + Benzoyl-CoA  (cytosol)

6. 2-phenylacetamide amidohydrolase (rxn01843), EC 3.5.1.4
   H2O + H+ + 2-Phenylacetamide <=> NH3 + PACT  (cytosol)

7. Phenylacetate:CoA ligase (rxn01842), EC 6.2.1.30
   ATP + CoA + PACT => PPi + AMP + Phenylacetyl-CoA  (cytosol)

8. 3-phenylpropanoate,NADH:oxygen oxidoreductase (2,3-hydroxylating) (rxn04597), EC 1.14.12.19, 1.14.12.-
   NADH + O2 + H+ + Phenylpropanoate => NAD + cis-3-(3-carboxyethyl)-3,5-cyclohexadiene-1,2-diol  (cytosol)

9. trans-Cinnamate,NADH:oxygen oxidoreductase (2,3-hydroxylating) (rxn04598), EC 1.14.12.19, 1.14.12.-
   NADH + O2 + H+ + (E)-Cinnamate => NAD + cis-3-(3-Carboxyethenyl)-3,5-cyclohexadiene-1,2-diol  (cytosol)

10. (S)-3-hydroxyacyl-CoA:NAD+ oxidoreductase (rxn04750), EC 1.1.1.35
   NADH + H+ + 3-Oxoadipyl-CoA => NAD + (3S)-3-Hydroxyadipyl-CoA  (cytosol)